# Ubiquinone and other terpenoid-quinone biosynthesis - Companilactobacillus futsaii
KEGG pathway lft00130
Organism: Companilactobacillus futsaii (Prokaryotes > Bacteria > Bacilli > Companilactobacillus)
Derived from the reference map by orthology, which does not show that the pathway is active here.
Class: Metabolism > Metabolism of cofactors and vitamins

Reactions:
- 2-Succinylbenzoate => 2-Succinylbenzoyl-CoA. ATP + 2-Succinylbenzoate + CoA <=> AMP + Diphosphate + 2-Succinylbenzoyl-CoA (R04030, EC 6.2.1.26). Catalysed by o-succinylbenzoate---CoA ligase: FG051_01655.
- 1,4-Dihydroxy-2-naphthoyl-CoA => 1,4-Dihydroxy-2-naphthoate. 1,4-Dihydroxy-2-naphthoyl-CoA + H2O <=> 1,4-Dihydroxy-2-naphthoate + CoA (R07262, EC 3.1.2.28). Catalysed by 1,4-dihydroxy-2-naphthoyl-CoA hydrolase: FG051_01660.
- 2-Methoxy-6-all-trans-polyprenyl-1,4-benzoquinol => 5-Methoxy-2-methyl-3-(all-trans-polyprenyl)benzene-1,4-diol. S-Adenosyl-L-methionine + 2-Methoxy-6-all-trans-polyprenyl-1,4-benzoquinol <=> S-Adenosyl-L-homocysteine + 5-Methoxy-2-methyl-3-(all-trans-polyprenyl)benzene-1,4-diol (R09737, EC 2.1.1.201). Catalysed by demethylmenaquinone methyltransferase / 2-methoxy-6-polyprenyl-1,4-benzoquinol methylase: ubiE (FG051_11515).
- 1,4-Dihydroxy-2-naphthoate + all-trans-Polyprenyl diphosphate => Demethylmenaquinol. all-trans-Polyprenyl diphosphate + 1,4-Dihydroxy-2-naphthoate <=> Demethylmenaquinol + Diphosphate + CO2 (R10757, EC 2.5.1.74). Catalysed by 1,4-dihydroxy-2-naphthoate polyprenyltransferase: FG051_04460, FG051_12545.
- Demethylmenaquinol => Menaquinol. Demethylmenaquinol + S-Adenosyl-L-methionine <=> Menaquinol + S-Adenosyl-L-homocysteine (R09736, EC 2.1.1.163). Catalysed by demethylmenaquinone methyltransferase / 2-methoxy-6-polyprenyl-1,4-benzoquinol methylase: ubiE.
- Phylloquinone => Phylloquinol. Phylloquinone + NADH + H+ <=> Phylloquinol + NAD+ (R03816, EC 1.6.5.2). Catalysed by NAD(P)H dehydrogenase (quinone): FG051_00080, FG051_00725, FG051_05930.
- Menaquinone => Menaquinol. Menaquinone + H+ + NADH <=> Menaquinol + NAD+ (R02964, EC 1.6.5.2). Catalysed by NAD(P)H dehydrogenase (quinone): FG051_00080, FG051_00725, FG051_05930.
- 2-Polyprenyl-6-methoxy-1,4-benzoquinone + S-Adenosyl-L-methionine <=> 2-Polyprenyl-3-methyl-6-methoxy-1,4-benzoquinone + S-Adenosyl-L-homocysteine (R08774). Catalysed by demethylmenaquinone methyltransferase / 2-methoxy-6-polyprenyl-1,4-benzoquinol methylase: ubiE.

Other genes on the map:
- FG051_10885: flavodoxin family protein
